# Cysteine and methionine metabolism - Chenggangzhangella methanolivorans
KEGG pathway cmet00270
Organism: Chenggangzhangella methanolivorans (Prokaryotes > Bacteria > Alphaproteobacteria > Chenggangzhangella)
Genes are placed on KEGG's reference pathway by orthology. The organism may not use every step.
Only part of this genome's gene assignments is listed here.
Class: Metabolism > Amino acid metabolism

## Cysteine biosynthesis, serine => cysteine (module M00021, complete in this genome)
1) L-Serine <=> O-Acetyl-L-serine. L-Serine + Acetyl-CoA <=> O-Acetyl-L-serine + CoA (R00586, EC 2.3.1.30). Catalysed by serine O-acetyltransferase: cysE (K6K41_23270).
2) O-Acetyl-L-serine + Hydrogen sulfide => L-Cysteine. O-Acetyl-L-serine + Hydrogen sulfide <=> L-Cysteine + Acetate (R00897, EC 2.5.1.47). Catalysed by cysteine synthase: K6K41_19100.

## Methionine degradation (module M00035, partly present)
1) L-Methionine => S-Adenosyl-L-methionine. Orthophosphate + Diphosphate + S-Adenosyl-L-methionine <=> ATP + L-Methionine + H2O (R00177, EC 2.5.1.6). Catalysed by S-adenosylmethionine synthetase: metK (K6K41_15380).
2) S-Adenosyl-L-methionine => S-Adenosyl-L-homocysteine. S-Adenosyl-L-methionine + DNA cytosine <=> S-Adenosyl-L-homocysteine + 5-Methylcytosine in DNA (R04858, EC 2.1.1.37). Catalysed by DNA (cytosine-5)-methyltransferase 1: K6K41_17765.
3) S-Adenosyl-L-homocysteine => L-Homocysteine. S-Adenosyl-L-homocysteine + H2O <=> Adenosine + L-Homocysteine (R00192, EC 3.13.2.1). Catalysed by adenosylhomocysteinase: ahcY (K6K41_06685).
4) L-Serine + L-Homocysteine => L-Cystathionine. Reaction R01290.

## Further reactions
* 5'-Methylthioadenosine => S-Methyl-5-thio-D-ribose 1-phosphate. 5'-Methylthioadenosine + Orthophosphate <=> Adenine + S-Methyl-5-thio-D-ribose 1-phosphate (R01402, EC 2.4.2.28). Catalysed by purine-nucleoside/S-methyl-5'-thioadenosine phosphorylase / adenosine deaminase: pgeF (K6K41_07510).
* L-Aspartate => 4-Phospho-L-aspartate. ATP + L-Aspartate <=> ADP + 4-Phospho-L-aspartate (R00480, EC 2.7.2.4). Catalysed by aspartate kinase: K6K41_11250.
* 4-Phospho-L-aspartate => L-Aspartate 4-semialdehyde. L-Aspartate 4-semialdehyde + Orthophosphate + NADP+ <=> 4-Phospho-L-aspartate + NADPH + H+ (R02291, EC 1.2.1.11). Catalysed by aspartate-semialdehyde dehydrogenase: K6K41_13810.
* L-Homoserine <=> O-Succinyl-L-homoserine. Succinyl-CoA + L-Homoserine <=> CoA + O-Succinyl-L-homoserine (R01777, EC 2.3.1.46). Catalysed by homoserine O-acetyltransferase/O-succinyltransferase: K6K41_11810, K6K41_19320.
* L-Cystathionine => L-Homocysteine. L-Cystathionine + H2O <=> L-Homocysteine + Ammonia + Pyruvate (R01286, EC 4.4.1.13). Catalysed by cysteine-S-conjugate beta-lyase: metC (K6K41_02530).
* 5'-Methylthioadenosine => 5'-S-Methyl-5'-thioinosine. 5'-Methylthioadenosine + H2O <=> 5'-S-Methyl-5'-thioinosine + Ammonia (R09660, EC 3.5.4.31). Catalysed by 5-methylthioadenosine/S-adenosylhomocysteine deaminase: K6K41_13980.
* S-Adenosyl-L-methionine => N-Acyl-L-homoserine lactone + 5'-Methylthioadenosine. Acyl-[acyl-carrier protein] + S-Adenosyl-L-methionine <=> Acyl-carrier protein + 5'-Methylthioadenosine + N-Acyl-L-homoserine lactone (R08940, EC 2.3.1.184). Catalysed by acyl homoserine lactone synthase: K6K41_23200.
* S-Inosyl-L-homocysteine => S-Adenosyl-L-homocysteine. S-Adenosyl-L-homocysteine + H2O <=> S-Inosyl-L-homocysteine + Ammonia (R00193, EC 3.5.4.28). Catalysed by 5-methylthioadenosine/S-adenosylhomocysteine deaminase: K6K41_13980.
* L-Homoserine => O-Acetyl-L-homoserine. Acetyl-CoA + L-Homoserine <=> CoA + O-Acetyl-L-homoserine (R01776, EC 2.3.1.31). Catalysed by homoserine O-acetyltransferase/O-succinyltransferase: K6K41_11810, K6K41_19320.
* 2-Oxobutanoate <=> (S)-2-Aminobutanoate. (S)-2-Aminobutanoate + 2-Oxoglutarate <=> 2-Oxobutanoate + L-Glutamate (R10991, EC 2.6.1.42). Catalysed by branched-chain amino acid aminotransferase: K6K41_07360.
* (S)-2-Aminobutanoate => gamma-L-Glutamyl-L-2-aminobutyrate. ATP + L-Glutamate + (S)-2-Aminobutanoate <=> ADP + Orthophosphate + gamma-L-Glutamyl-L-2-aminobutyrate (R10993, EC 6.3.2.2). Catalysed by glutamate---cysteine ligase: K6K41_17515.
* L-Cysteine <=> Pyruvate. L-Cysteine + H2O <=> Hydrogen sulfide + Pyruvate + Ammonia (R00782, EC 4.4.1.13). Catalysed by cysteine-S-conjugate beta-lyase: metC.
* 3-Sulfino-L-alanine => 3-Sulfinylpyruvate. 3-Sulfino-L-alanine + 2-Oxoglutarate <=> 3-Sulfinylpyruvate + L-Glutamate (R02619, EC 2.6.1.1). Catalysed by aspartate aminotransferase: K6K41_21935.
* Mercaptopyruvate => Pyruvate. Mercaptopyruvate + Thioredoxin <=> Hydrogen sulfide + Pyruvate + Thioredoxin disulfide (R03105, EC 2.8.1.2). Catalysed by thiosulfate/3-mercaptopyruvate sulfurtransferase: K6K41_24825, sseA (K6K41_25655).
* L-Cysteine <=> Mercaptopyruvate. L-Cysteine + 2-Oxoglutarate <=> Mercaptopyruvate + Glutamate (R00896, EC 2.6.1.1). Catalysed by aspartate aminotransferase: K6K41_21935.
* L-Cysteate <=> 3-Sulfopyruvate. L-Cysteate + 2-Oxoglutarate <=> 3-Sulfopyruvate + L-Glutamate (R02433, EC 2.6.1.1). Catalysed by aspartate aminotransferase: K6K41_21935.
* L-Cystine => Thiocysteine. L-Cystine + H2O <=> Pyruvate + Ammonia + Thiocysteine (R02408, EC 4.4.1.13). Catalysed by cysteine-S-conjugate beta-lyase: metC.
* L-Serine => Dehydroalanine. L-Serine <=> Dehydroalanine + H2O (R00590, EC 4.3.1.17). Catalysed by L-serine dehydratase: K6K41_18065.
* O-Phospho-L-serine <=> 3-Phosphonooxypyruvate. O-Phospho-L-serine + 2-Oxoglutarate <=> 3-Phosphonooxypyruvate + L-Glutamate (R04173, EC 2.6.1.52). Catalysed by phosphoserine aminotransferase: K6K41_20955.
* 3-Phosphonooxypyruvate <=> 3-Phospho-D-glycerate. 3-Phospho-D-glycerate + NAD+ <=> 3-Phosphonooxypyruvate + NADH + H+ (R01513, EC 1.1.1.95). Catalysed by D-3-phosphoglycerate dehydrogenase / 2-oxoglutarate reductase: serA (K6K41_02025).
* O-Phospho-L-serine => L-Cysteine. O-Phospho-L-serine + Hydrogen sulfide <=> L-Cysteine + Orthophosphate (R07274, EC 2.5.1.47). Catalysed by cysteine synthase: K6K41_19100.
* (S)-3-Sulfolactate <=> 3-Sulfopyruvate. (S)-3-Sulfolactate + NAD+ <=> 3-Sulfopyruvate + NADH + H+ (R05693, EC 1.1.1.310). Catalysed by (S)-sulfolactate dehydrogenase: K6K41_04850.
* (2R)-3-Sulfolactate <=> 3-Sulfopyruvate. (2R)-3-Sulfolactate + NADP+ <=> 3-Sulfopyruvate + NADPH + H+ (R07137, EC 1.1.1.338). Catalysed by (2R)-3-sulfolactate dehydrogenase (NADP+): K6K41_04855.
* (2R)-3-Sulfolactate => HSO3- + Pyruvate. (2R)-3-Sulfolactate <=> Pyruvate + HSO3- (R07633, EC 4.4.1.24). Catalysed by (2R)-sulfolactate sulfo-lyase subunit alpha: K6K41_04840.

## Modules complete in this genome
* Cysteine biosynthesis, serine => cysteine (M00021)
